Complex: Predicted complex PPP1R18-RASIP1
Organism: Homo sapiens
Complex Portal accession: CPX-16522

Components:
1. RASIP1 (Ras-interacting protein 1, UniProt Q5U651)
2. PPP1R18 (Phostensin, UniProt Q6NYC8)

hu.MAP: huMAP3_02389.1
Evidence: machine learning method evidence used in automatic assertion (ECO:0008004)